Cellular respiration > pyruvate oxidation > mitochondrial pyruvate dehydrogenase complex > regulation > pyruvate dehydrogenase kinase
Carica papaya, MapMan bin assignment (PLAZA 5.0)

Identifier: 2.2.1.4.1
Parent bin: Cellular respiration > pyruvate oxidation > mitochondrial pyruvate dehydrogenase complex > regulation

Genes assigned to this bin (1):
- Cpa.g.sc146.27
